Organism: Erigeron canadensis
Source: MapMan bin assignment (PLAZA 5.0)

Genes assigned to this bin (2):
- ECA248G2473
- ECA238G2946

MapMan bin: Protein modification > targeting peptide maturation > endomembrane system > SPC endoplasmic signal peptidase complex > component SPCs3
Identifier: 18.11.1.1.4
Parent bin: Protein modification > targeting peptide maturation > endomembrane system > SPC endoplasmic signal peptidase complex
